Riboflavin biosynthesis in Crucibulum laeve

Class: Cofactor biosynthesis. Proteins placed by automatic annotation (unreviewed entries).

Sub-pathway: 2-hydroxy-3-oxobutyl phosphate from D-ribulose 5-phosphate
Step 1 of 1: 3,4-dihydroxy-2-butanone-4-phosphate synthase (EC 4.1.99.12). Genes: BDQ12DRAFT_681547 (A0A5C3M428)
  D-ribulose 5-phosphate = (2S)-2-hydroxy-3-oxobutyl phosphate + formate + H(+) [RHEA:18457]

Sub-pathway: riboflavin from 2-hydroxy-3-oxobutyl phosphate and 5-amino-6-(D-ribitylamino)uracil
Step 1 of 2: 6,7-dimethyl-8-ribityllumazine synthase (EC 2.5.1.78). Genes: BDQ12DRAFT_676097 (A0A5C3MMI6)
  (2S)-2-hydroxy-3-oxobutyl phosphate + 5-amino-6-(D-ribitylamino)uracil = 6,7-dimethyl-8-(1-D-ribityl)lumazine + phosphate + 2 H2O + H(+) [RHEA:26152]
